oxidized GTP and dGTP detoxification

Organism: Capsella grandiflora
Source: CgrandifloraCyc enzyme list, placed on PMN pathways by enzyme name (computationally predicted pathway/genome database)

Steps:
1. GTP + 2 hydroxyl radical => 8-oxo-GTP + H2O (RXN-11409; spontaneous)
2. 8-oxo-GTP + H2O => H+ + 8-oxo-GMP + diphosphate (EC 3.6.1.55; RXN-11397)
   no enzyme is linked to this step in the database
3. dGTP + 2 hydroxyl radical => 8-oxo-dGTP + H2O (RXN-11410; spontaneous)
4. 8-oxo-dGTP + H2O => H+ + 8-oxo-dGMP + diphosphate (EC 3.6.1.55; RXN-11396)
   enzyme: 8-oxo-dGTP diphosphatase, encoded by Cagra.0613s0004

Genes (1): Cagra.0613s0004

Identifier: PWY-6502
Synonyms: oxidized GTP and dGTP detoxification I; oxidized guanosine triphosphate and deoxyguanosine triphosphate detoxification I; 8-oxo-7,8-dihydro-guanosine-triphosphate and 8-oxo-7,8-dihydro-deoxyguanosine-triphosphate I
Pathway class: Metabolic Clusters; 8-oxo-GTP and 8-oxo-dGTP Detoxification
Evidence in the reference record: experimental

Summary (from the reference record of this pathway):
General background Maintenance of genomic and transcriptomic integrity is a vital goal of all organisms. Cells are often subjected to reactive oxygen species (ROS), such as hydroxyl radical, that can arise from due to oxidative stress, ionizing radiation, and certain aspects of normal cellular metabolism. These ROS can modify nucletide bases and cause problems during DNA replication and RNA transcription. This damage can occur on free nucleotides or in the context of DNA or RNA macromolecules. Organisms have evolved several strategies for trying to combat the damage that can be caused by oxidative stress, including this pathway that is involved in eliminating a source of potentially mutagenic nucleotides before they can be used for DNA replication or mRNA transcription. Oxidation of the free GTP and dGTP can occur spontaneously in cells when a hydroxyl radical attacks the C8 position of the purine base guanine [PMID 16863995]. If the 8-oxo-7,8-dihydro-2'-dGTP is incorporated into DNA, it can mispair with a C or an A and lead to G:C ->T:A or A:T -> C:G transversions respectively, although the A:T to C:G transversion seems to be more common in vivo ([PMID 1309939]). Similarly, an 8-oxo-7,8-dihydro-2'-GTP can be incorrectly incorporated opposite an adenosine residue during RNA transcription [PMID 17804481]. To prevent these errors, a Nudix hydrolase acts to remove a pyrophophate group from the oxidized nucelotides, thus, rendering them incompetent for incorporation into DNA or RNA. It is important to note that there is evidence from humans that 8-oxo-7,8-dihydro-2'-dGMP cannot be re-phosphorylated by the guanylate kinase enzyme [PMID 7819228]. Oxidized (d)GTP appears to be a potentially major source of genetic lesions. Both mutant E.coli and eukaryotes show marked increases in DNA and RNA errors when this pathway is blocked. And the errors caused by the failure of this pathway may be linked to cancer and other DNA-damage related diseases [PMID 1309939, 17804481]. About this pathway The ROS-induced steps shown in this pathway occur spontaneously. The subsequent de-toxification of the damaged free nucleotides is carried out by the members of the Nudix family of hydrolases. MutT from E.coli was the first characterized protein shown to have this protective pyrophosphatase activity [PMID 9311918]. Homologs of this protein have been functionally characterized in species as distantly related as humans [PMID 1332067], the yeast S. cerevisiae [PMID 15475388], and Arabidopsis plants [PMID 15878881, 17804481] suggesting that this is a widely conserved pathway for preventing genomic and transcriptomic errors in the presence of ROS. In humans, 8-oxo-dGMP is further degraded to 8-oxo-deoxyguanosine which can exit through the cell membrane, and end up in the urine where it is used as a diagnostic measurement of oxidative stress [PMID 7819228]. It is unclear what downstream steps are used to remove or recycle 8-oxo-GMP or 8-oxo-dGMP in other organisms.
